Clusters of the STRING functional association network
Organism: Giardia lamblia ATCC 50803
Each line gives the genes, then the name.

GL50803_6492, GL50803_16495, GL50803_9829, GL50803_7259, GL50803_16906, GL50803_4596 -> Glycerophospholipid metabolism
GL50803_11897, GL50803_16356, GL50803_16728, GL50803_8589, GL50803_115694, GL50803_16558, GL50803_14787, GL50803_13875, GL50803_112811, GL50803_8210 -> Inositol phosphate metabolism
GL50803_23330, GL50803_10313, GL50803_8610, GL50803_137750, GL50803_24512, GL50803_4164, GL50803_89828, GL50803_16736, GL50803_16951, GL50803_15364, GL50803_15310, GL50803_11321, GL50803_14434, GL50803_7680, GL50803_8942, GL50803_16172, GL50803_102248, GL50803_101291, GL50803_15410, GL50803_5543, GL50803_98050, GL50803_16998, GL50803_113565, GL50803_6336, GL50803_8140, GL50803_96570, GL50803_13797, GL50803_103676, GL50803_8496, GL50803_12800, GL50803_16267, GL50803_7578, GL50803_101904, GL50803_7789, GL50803_91099, GL50803_17567, GL50803_8733, GL50803_115245, GL50803_16392, GL50803_114462, GL50803_114626, GL50803_3531, GL50803_8438, GL50803_21234, GL50803_13652, GL50803_137675, GL50803_90024, GL50803_7792, GL50803_3539, GL50803_1695, GL50803_17090, GL50803_6430 -> Mostly uncharacterized, incl. Leucine-rich repeats, outliers, and GTP-binding
GL50803_11897, GL50803_16356, GL50803_8589, GL50803_16558, GL50803_14787 -> SAC domain, and Inositol 5-phosphatase
GL50803_103074, GL50803_17579, GL50803_9353, GL50803_2452, GL50803_11218 -> Inositol metabolic process, and Inositol phosphate metabolic process
GL50803_16737, GL50803_32657, GL50803_94224, GL50803_3063, GL50803_23015, GL50803_11383, GL50803_10552, GL50803_5939, GL50803_14374, GL50803_8987, GL50803_11642, GL50803_112681, GL50803_12066, GL50803_15567 -> Mixed, incl. Sphingolipid metabolism, and Glycoside hydrolase superfamily
GL50803_16737, GL50803_23015, GL50803_5939, GL50803_14374, GL50803_112681 -> Sphingolipid metabolism
GL50803_23330, GL50803_10313, GL50803_8610, GL50803_24512, GL50803_4164, GL50803_89828, GL50803_16736, GL50803_16951, GL50803_15364, GL50803_15310, GL50803_11321, GL50803_14434, GL50803_7680, GL50803_8942, GL50803_16172, GL50803_102248, GL50803_101291, GL50803_15410, GL50803_5543, GL50803_98050, GL50803_16998, GL50803_6336, GL50803_8140, GL50803_96570, GL50803_13797, GL50803_103676, GL50803_8496, GL50803_12800, GL50803_16267, GL50803_7578, GL50803_101904, GL50803_7789, GL50803_91099, GL50803_17567, GL50803_8733, GL50803_115245, GL50803_16392, GL50803_114462, GL50803_3531, GL50803_8438, GL50803_13652, GL50803_137675, GL50803_90024, GL50803_3539, GL50803_1695, GL50803_17090, GL50803_6430 -> Mostly uncharacterized, incl. GTP-binding, and Leucine-rich repeats, outliers
GL50803_32657, GL50803_3063, GL50803_11383, GL50803_10552, GL50803_8987 -> Mixed, incl. E2F/DP family winged-helix DNA-binding domain, and Tyrosine-protein kinase ephrin type A/B receptor-like
GL50803_17607, GL50803_10330, GL50803_33689, GL50803_114165, GL50803_114915, GL50803_14566, GL50803_8741, GL50803_112831, GL50803_17516, GL50803_5910, GL50803_3169, GL50803_16468, GL50803_92741, GL50803_28651, GL50803_22553, GL50803_35670, GL50803_16893, GL50803_6072, GL50803_27520, GL50803_11209, GL50803_114773, GL50803_16556, GL50803_10756, GL50803_17000, GL50803_17335, GL50803_10217, GL50803_16436, GL50803_17264, GL50803_3099, GL50803_5871, GL50803_113303, GL50803_4357, GL50803_16200, GL50803_93671, GL50803_137680, GL50803_6369, GL50803_14019, GL50803_9548, GL50803_16380, GL50803_14983, GL50803_16160, GL50803_7421, GL50803_28954, GL50803_2362, GL50803_17623, GL50803_113656 -> Mixed, incl. Peptidase C1A, papain C-terminal, and Mitophagy
GL50803_17607, GL50803_33689, GL50803_114165, GL50803_114915, GL50803_14566, GL50803_8741, GL50803_112831, GL50803_17516, GL50803_5910, GL50803_3169, GL50803_16468, GL50803_28651, GL50803_22553, GL50803_35670, GL50803_16893, GL50803_6072, GL50803_11209, GL50803_114773, GL50803_10756, GL50803_17000, GL50803_10217, GL50803_17264, GL50803_3099, GL50803_5871, GL50803_113303, GL50803_16200, GL50803_137680, GL50803_6369, GL50803_9548, GL50803_16380, GL50803_14983, GL50803_28954, GL50803_2362, GL50803_17623, GL50803_113656 -> Peptidase C1A, papain C-terminal, and Kelch-type beta propeller
GL50803_114915, GL50803_112831, GL50803_5910, GL50803_3169, GL50803_16468, GL50803_35670, GL50803_16893, GL50803_6072, GL50803_114773, GL50803_17000, GL50803_5871, GL50803_113303, GL50803_16200, GL50803_6369, GL50803_2362, GL50803_17623 -> Peptidase C1A, papain C-terminal, and Kelch-type beta propeller
GL50803_5910, GL50803_3169, GL50803_35670, GL50803_16893, GL50803_6072, GL50803_17000, GL50803_5871, GL50803_16200, GL50803_6369, GL50803_2362, GL50803_17623 -> Mixed, incl. Kelch-type beta propeller, and TGS domain
GL50803_5910, GL50803_3169, GL50803_35670, GL50803_17000, GL50803_5871, GL50803_16200 -> Mixed, incl. TGS domain, and Collagen formation
GL50803_23330, GL50803_10313, GL50803_8610, GL50803_24512, GL50803_89828, GL50803_16736, GL50803_16951, GL50803_15310, GL50803_11321, GL50803_14434, GL50803_7680, GL50803_8942, GL50803_16172, GL50803_102248, GL50803_101291, GL50803_15410, GL50803_5543, GL50803_98050, GL50803_16998, GL50803_6336, GL50803_8140, GL50803_96570, GL50803_13797, GL50803_103676, GL50803_8496, GL50803_12800, GL50803_7578, GL50803_101904, GL50803_7789, GL50803_91099, GL50803_8733, GL50803_115245, GL50803_16392, GL50803_114462, GL50803_3531, GL50803_8438, GL50803_13652, GL50803_137675, GL50803_3539, GL50803_1695, GL50803_17090, GL50803_6430 -> Mostly uncharacterized, incl. GTP-binding, and Leucine-rich repeats, outliers
GL50803_17607, GL50803_33689, GL50803_14566, GL50803_8741, GL50803_17516, GL50803_28651, GL50803_22553, GL50803_11209, GL50803_10756, GL50803_17264, GL50803_3099, GL50803_137680, GL50803_9548, GL50803_16380, GL50803_14983, GL50803_28954 -> Peptidase C1A, papain C-terminal, and Peptidase family M49
GL50803_8741, GL50803_28651, GL50803_22553, GL50803_10756, GL50803_17264, GL50803_28954 -> Cathepsin C exclusion, and Solute carrier family 35
GL50803_14566, GL50803_3099, GL50803_137680, GL50803_16380, GL50803_14983 -> Papain-like cysteine endopeptidase
GL50803_23330, GL50803_10313, GL50803_24512, GL50803_89828, GL50803_16736, GL50803_15310, GL50803_11321, GL50803_14434, GL50803_7680, GL50803_8942, GL50803_16172, GL50803_101291, GL50803_15410, GL50803_5543, GL50803_98050, GL50803_16998, GL50803_6336, GL50803_8140, GL50803_13797, GL50803_103676, GL50803_8496, GL50803_12800, GL50803_7578, GL50803_101904, GL50803_7789, GL50803_91099, GL50803_8733, GL50803_115245, GL50803_16392, GL50803_114462, GL50803_3531, GL50803_8438, GL50803_13652, GL50803_3539, GL50803_1695, GL50803_17090, GL50803_6430 -> Mixed, incl. GTP-binding, and Signaling by Rho GTPases
GL50803_27520, GL50803_16556, GL50803_4357, GL50803_93671, GL50803_7421 -> Mitophagy, and Negative regulation of signaling
GL50803_40376, GL50803_9148, GL50803_9948, GL50803_41701, GL50803_15832, GL50803_12081, GL50803_12091, GL50803_16322, GL50803_29304, GL50803_17327, GL50803_4653, GL50803_9508, GL50803_8407, GL50803_9355, GL50803_93551, GL50803_3822, GL50803_2897, GL50803_6148 -> Mixed, incl. Aminopeptidase activity, and P domain
GL50803_40376, GL50803_9148, GL50803_9948, GL50803_15832, GL50803_12091, GL50803_16322, GL50803_29304, GL50803_17327, GL50803_8407, GL50803_9355, GL50803_3822, GL50803_2897, GL50803_6148 -> Mixed, incl. Aminopeptidase activity, and P domain
GL50803_9948, GL50803_15832, GL50803_29304, GL50803_17327, GL50803_2897, GL50803_6148 -> P domain, and Aminopeptidase activity
GL50803_12091, GL50803_16322, GL50803_8407, GL50803_9355, GL50803_3822 -> Aminopeptidase activity, and Tyrosine metabolism
GL50803_23330, GL50803_10313, GL50803_16736, GL50803_15310, GL50803_14434, GL50803_7680, GL50803_8942, GL50803_16172, GL50803_101291, GL50803_15410, GL50803_5543, GL50803_98050, GL50803_16998, GL50803_6336, GL50803_8140, GL50803_13797, GL50803_103676, GL50803_8496, GL50803_12800, GL50803_7578, GL50803_101904, GL50803_7789, GL50803_115245, GL50803_16392, GL50803_114462, GL50803_3531, GL50803_8438, GL50803_13652, GL50803_3539, GL50803_1695, GL50803_17090, GL50803_6430 -> Mixed, incl. GTP-binding, and B-Box-type zinc finger
GL50803_41701, GL50803_12081, GL50803_4653, GL50803_9508, GL50803_93551 -> Peptidase M16C associated, and Glycosyl transferase family 41
GL50803_11540, GL50803_6417, GL50803_10403, GL50803_16180, GL50803_17166, Ago, GL50803_95880, GL50803_16568, GL50803_16285, GL50803_97820, GL50803_23756, GL50803_103887, GL50803_36493, GL50803_16863, GL50803_11912, GL50803_87577, GL50803_102515, GL50803_137614 -> Mixed, incl. Nucleotidyltransferase superfamily, and Gene silencing by RNA
GL50803_16180, GL50803_95880, GL50803_16285, GL50803_97820, GL50803_103887, GL50803_36493, GL50803_16863, GL50803_11912, GL50803_102515, GL50803_137614 -> Mixed, incl. Nucleotidyltransferase Trf4-like, and Gene silencing by RNA
GL50803_16180, GL50803_103887, GL50803_36493, GL50803_11912, GL50803_102515 -> Gene silencing by RNA, and Mitochondrial protein-containing complex
GL50803_23330, GL50803_16736, GL50803_15310, GL50803_14434, GL50803_7680, GL50803_8942, GL50803_16172, GL50803_101291, GL50803_15410, GL50803_98050, GL50803_6336, GL50803_13797, GL50803_103676, GL50803_8496, GL50803_12800, GL50803_7578, GL50803_101904, GL50803_7789, GL50803_115245, GL50803_16392, GL50803_114462, GL50803_3531, GL50803_8438, GL50803_13652, GL50803_3539, GL50803_1695, GL50803_6430 -> Mixed, incl. GTP-binding, and EF-hand, calcium binding motif
GL50803_10403, Ago, GL50803_16568, GL50803_23756, GL50803_87577 -> Cell differentiation
GL50803_29708, GL50803_3910, GL50803_3345, GL50803_8227, GL50803_2012, GL50803_10529, GL50803_16693, GL50803_15564, GL50803_15039, GL50803_480, GL50803_17340, GL50803_2267, GL50803_14573, GL50803_9506, GL50803_3755, GL50803_15252, GL50803_98861, GL50803_27918, GL50803_16779, GL50803_8687, GL50803_14278, GL50803_10358 -> Mostly uncharacterized, incl. Cysteine peptidase, histidine active site, and RutC-like superfamily
GL50803_3910, GL50803_2012, GL50803_16693, GL50803_17340, GL50803_14573, GL50803_3755, GL50803_27918, GL50803_16779, GL50803_8687, GL50803_14278 -> Mixed, incl. ECM proteoglycans, and Thiol protease
GL50803_23330, GL50803_14434, GL50803_7680, GL50803_16172, GL50803_98050, GL50803_13797, GL50803_8496, GL50803_12800, GL50803_7578, GL50803_101904, GL50803_16392, GL50803_3531, GL50803_8438, GL50803_13652, GL50803_3539, GL50803_1695 -> Mixed, incl. EF-hand, calcium binding motif, and Small GTPase
GL50803_2012, GL50803_17340, GL50803_3755, GL50803_27918, GL50803_14278 -> Uncharacterized
GL50803_14434, GL50803_7680, GL50803_98050, GL50803_8496, GL50803_12800, GL50803_101904, GL50803_16392, GL50803_3531, GL50803_8438, GL50803_13652, GL50803_3539 -> Mostly uncharacterized, incl. Cell cortex, and GMP metabolic process
GL50803_29708, GL50803_3345, GL50803_10529, GL50803_15039, GL50803_2267, GL50803_9506, GL50803_15252 -> Mixed, incl. Tautomerase/MIF superfamily, and Ubiquitin-conjugating enzyme, active site
GL50803_14434, GL50803_8496, GL50803_12800, GL50803_101904, GL50803_16392, GL50803_8438 -> Mixed, incl. Cell cortex, and GMP metabolic process
GL50803_16803, GL50803_16592, GL50803_17315, GL50803_28379, GL50803_17132, GL50803_9529, GL50803_39843, GL50803_113876, GL50803_5919, GL50803_6664, GL50803_112692, GL50803_15587, GL50803_21411, GL50803_9145, GL50803_14978, GL50803_21327, GL50803_8711, GL50803_94478, GL50803_9266, GL50803_92223, GL50803_16453, GL50803_17165, GL50803_87446, GL50803_13204, GL50803_6733, GL50803_1908, GL50803_12820, GL50803_16605, GL50803_9133, GL50803_16928, GL50803_16433, GL50803_115052, GL50803_7865, GL50803_96562, GL50803_103946, GL50803_221689, GL50803_137726, GL50803_3470, GL50803_16575, GL50803_14093, GL50803_2116, GL50803_28906, GL50803_41118, GL50803_9043, GL50803_8619, GL50803_42048 -> ABC-type transporter activity, and DHHC palmitoyltransferase
GL50803_16803, GL50803_16592, GL50803_17315, GL50803_28379, GL50803_17132, GL50803_9529, GL50803_113876, GL50803_112692, GL50803_15587, GL50803_21411, GL50803_21327, GL50803_8711, GL50803_94478, GL50803_92223, GL50803_17165, GL50803_87446, GL50803_6733, GL50803_1908, GL50803_12820, GL50803_16605, GL50803_9133, GL50803_16928, GL50803_115052, GL50803_96562, GL50803_103946, GL50803_221689, GL50803_137726, GL50803_3470, GL50803_16575, GL50803_2116, GL50803_28906, GL50803_41118, GL50803_8619, GL50803_42048 -> ABC-type transporter activity, and DHHC palmitoyltransferase
